L-lysine biosynthesis via DAP pathway in Streptococcus varani

Class: Amino-acid biosynthesis. Proteins placed by automatic annotation (unreviewed entries).

Sub-pathway: (S)-tetrahydrodipicolinate from L-aspartate
Step 1 of 4: aspartate kinase (EC 2.7.2.4). Genes: BN1356_00633 (A0A0E4CS61)
  L-aspartate + ATP = 4-phospho-L-aspartate + ADP [RHEA:23776]
Step 2 of 4: aspartate-semialdehyde dehydrogenase (EC 1.2.1.11). Genes: asd (BN1356_02416, A0A0E3WFT1)
  L-aspartate 4-semialdehyde + phosphate + NADP(+) = 4-phospho-L-aspartate + NADPH + H(+) [RHEA:24284]
Step 3 of 4: 4-hydroxy-tetrahydrodipicolinate synthase (EC 4.3.3.7). Genes: dapA (BN1356_02417, A0A0E4H5H5)
  L-aspartate 4-semialdehyde + pyruvate = (2S,4S)-4-hydroxy-2,3,4,5-tetrahydrodipicolinate + H2O + H(+) [RHEA:34171]
Step 4 of 4: 4-hydroxy-tetrahydrodipicolinate reductase (EC 1.17.1.8). Genes: dapB (BN1356_00796, A0A0E4CSE2)
  (S)-2,3,4,5-tetrahydrodipicolinate + NADP(+) + H2O = (2S,4S)-4-hydroxy-2,3,4,5-tetrahydrodipicolinate + NADPH + H(+) [RHEA:35331]
  (S)-2,3,4,5-tetrahydrodipicolinate + NAD(+) + H2O = (2S,4S)-4-hydroxy-2,3,4,5-tetrahydrodipicolinate + NADH + H(+) [RHEA:35323]

Sub-pathway: LL-2,6-diaminopimelate from (S)-tetrahydrodipicolinate (acetylase route)
Step 1 of 3: tetrahydrodipicolinate N-acetyltransferase (EC 2.3.1.89). Genes: dapD (BN1356_00075, A0A0E4CRS3)
  (S)-2,3,4,5-tetrahydrodipicolinate + acetyl-CoA + H2O = L-2-acetamido-6-oxoheptanedioate + CoA [RHEA:13085]
Step 3 of 3: N-acetyldiaminopimelate deacetylase (EC 3.5.1.47). Genes: BN1356_00074 (A0A0E4H3R1)
  N-acetyl-(2S,6S)-2,6-diaminopimelate + H2O = (2S,6S)-2,6-diaminopimelate + acetate [RHEA:20405]
